# Homologous recombination - Microbacterium aurum
KEGG pathway maur03440
Organism: Microbacterium aurum (Prokaryotes > Bacteria > Actinomycetota > Microbacterium)
Projected from a reference pathway through KEGG orthologs, so not all of it need apply to this organism.
Class: Genetic Information Processing > Replication and repair

## Genes
BOH66_02685: hypothetical protein [K03111]
BOH66_00145: single-stranded DNA-binding protein [K03111]
BOH66_07950: hypothetical protein [K03111]
BOH66_16505: DNA replication/repair protein RecF [K03629]
BOH66_09475: DNA repair protein RecO [K03584]
BOH66_05030: recombination protein RecR [K06187]
BOH66_11770: recombinase RecA [K03553]
BOH66_10280: DNA polymerase I [K02335; EC 2.7.7.7]
BOH66_09975: Holliday junction DNA helicase RuvA [K03550]
BOH66_09980: Holliday junction DNA helicase RuvB [K03551; EC 5.6.2.4]
BOH66_09970: crossover junction endodeoxyribonuclease RuvC [K01159; EC 3.1.21.10]
BOH66_08690: ATP-dependent DNA helicase RecG [K03655; EC 5.6.2.4]
BOH66_10950: DNA polymerase III subunit alpha [K02337; EC 2.7.7.7]
BOH66_16510: DNA polymerase III subunit beta [K02338; EC 2.7.7.7]
BOH66_05025: DNA polymerase III subunit gamma/tau [K02343; EC 2.7.7.7]
BOH66_09375: DNA polymerase III subunit delta [K02340; EC 2.7.7.7]
BOH66_05280: DNA polymerase III subunit delta' [K02341; EC 2.7.7.7]
BOH66_10535: DNA polymerase III subunit epsilon [K02342; EC 2.7.7.7]
BOH66_07195: DNA polymerase III subunit epsilon [K02342; EC 2.7.7.7]
BOH66_10180: preprotein translocase subunit SecA [K04066; EC 5.6.2.4]
